Organism: Morganella morganii sub morganii KT, genome GCF_000286435.2 (Gammaproteobacteria); 14 of 16 orthologous groups of one pathway present.

- GltA, Citrate synthase (COG0372; EC 2.3.3.16): MU9_RS07200 (WP_004235639.1, 431 aa), MU9_RS11465 (WP_004238396.1, 387 aa)
- AcnA, Aconitase A (COG1048; EC 4.2.1.3): MU9_RS11635 (WP_004238137.1, 890 aa)
- AcnB, Aconitase B (COG1049; EC 4.2.1.3): MU9_RS15455 (WP_015422915.1, 865 aa)
- Icd, Isocitrate dehydrogenase (COG0538; EC 1.1.1.42): MU9_RS13740 (WP_004238119.1, 417 aa)
- LeuB, Isocitrate dehydrogenase (COG0473; EC 1.1.1.42): MU9_RS15655 (WP_004238443.1, 363 aa)
- SucA, 2-oxoglutarate dehydrogenase complex, dehydrogenase (E1) component (COG0567; EC 1.2.4.2): MU9_RS07225 (WP_004235645.1, 934 aa)
- SucD, Succinyl-CoA synthetase, alpha subunit (COG0074; EC 6.2.1.5): MU9_RS07240 (WP_004235649.1, 290 aa)
- SucC, Succinyl-CoA synthetase, beta subunit (COG0045; EC 6.2.1.5): MU9_RS07235 (WP_004235648.1, 388 aa)
- SdhA, Succinate dehydrogenase, flavoprotein subunit (COG1053; EC 1.3.5.1): MU9_RS07215 (WP_004235643.1, 588 aa), MU9_RS17410 (WP_015422988.1, 600 aa)
- SdhB/FrdB, Succinate dehydrogenase, Fe-S protein subunit (COG0479; EC 1.3.5.1): MU9_RS07220 (WP_004235644.1, 238 aa), MU9_RS08370 (WP_004238526.1, 1184 aa), MU9_RS17415 (WP_004236226.1, 244 aa)
- TtdA, Fumarate hydratase class I, N-terminal domain (COG1951; EC 4.2.1.2): MU9_RS05175 (WP_004236173.1, 552 aa)
- FumA, Fumarate hydratase class I, C-terminal domain (COG1838; EC 4.2.1.2): MU9_RS05175 (WP_004236173.1, 552 aa)
- FumC, Fumarase hydratase, class II (COG0114; EC 4.2.1.2): MU9_RS11525 (WP_004238382.1, 464 aa)
- Mdh, Malate dehydrogenase (COG0039; EC 1.1.1.37): MU9_RS00950 (WP_004234526.1, 312 aa)
Not found in this genome: IcdM (COG2838), AllD (COG2055)

Pathway or system: TCA cycle.
